Organism: Mus musculus (translated from human by orthology)
Evidence: text mining, prediction, high-throughput screens or automatic expansion of pathway diagrams; not curated as such by hand

Text-mined or predicted regulation:
1. Transcription factors without a cited paper, each regulates transcription of [this gene product]: Cebpa, Ctcf, E2f4, Egr1, Ets1, Fos, Foxp1, Tfap2c [PAZAR, DoRothEA confidence D]; Stat1 [JASPAR, PAZAR, DoRothEA confidence C]

Target: Zfand4
Identifier: D3Z3C6
Protein name: AN1-type zinc finger protein 4